A KEGG organism pathway
Organism: Mycolicibacillus koreensis (Prokaryotes > Bacteria > Actinomycetota > Mycolicibacillus)
The steps and any description are KEGG's general ones. This genome's genes are matched to them by orthology.

Genes:
  lpqR (MKOR_37880): D-alanyl-D-alanine dipeptidase [K08641; EC 3.4.13.22]
  ddl (MKOR_17430): D-alanine--D-alanine ligase [K01921; EC 6.3.2.4]
  alr (MKOR_21690): alanine racemase [K01775; EC 5.1.1.1]
  murF (MKOR_05620): UDP-N-acetylmuramoyl-tripeptide--D-alanyl-D-alanine ligase [K01929; EC 6.3.2.10]
  mraY (MKOR_05630): phospho-N-acetylmuramoyl-pentapeptide-transferase [K01000; EC 2.7.8.13]
  murG (MKOR_05660): UDP-N-acetylglucosamine--N-acetylmuramyl-(pentapeptide) pyrophosphoryl-undecaprenol N-acetylglucosamine transferase [K02563; EC 2.4.1.227]
  MKOR_11760: undecaprenyldiphospho-muramoylpentapeptide beta-N-acetylglucosaminyltransferase [K02563; EC 2.4.1.227]

Name of this pathway: Vancomycin resistance - Mycolicibacillus koreensis
KEGG pathway mkr01502
Class: Human Diseases > Drug resistance: antimicrobial
